Organism: Aquimarina amphilecti. Proteins placed by automatic annotation (unreviewed entries).

Sub-pathway: pyridoxine 5'-phosphate from D-erythrose 4-phosphate
Step 3 of 5: phosphoserine transaminase (EC 2.6.1.52). Genes: serC (SAMN04487910_0864, A0A1H7I5W4)
  4-(phosphooxy)-L-threonine + 2-oxoglutarate = (R)-3-hydroxy-2-oxo-4-phosphooxybutanoate + L-glutamate [RHEA:16573]
  O-phospho-L-serine + 2-oxoglutarate = 3-phosphooxypyruvate + L-glutamate [RHEA:14329]
Step 5 of 5: pyridoxine 5'-phosphate synthase (EC 2.6.99.2). Genes: pdxJ (SAMN04487910_1958, A0A1H7N4L4)
  3-amino-2-oxopropyl phosphate + 1-deoxy-D-xylulose 5-phosphate = pyridoxine 5'-phosphate + phosphate + 2 H2O + H(+) [RHEA:15265]

Pathway: pyridoxine 5'-phosphate biosynthesis (cofactor biosynthesis) in Aquimarina amphilecti.
